L-arabinan degradation in Massilia aurea

Class: Glycan metabolism. Proteins placed by automatic annotation (unreviewed entries).

Other members. Genes: HD842_000191 (A0A7W9U5L7)
